L-proline biosynthesis in Paenacidovorax caeni

Class: Amino-acid biosynthesis. Proteins placed by automatic annotation (unreviewed entries).

Sub-pathway: L-glutamate 5-semialdehyde from L-glutamate
Step 1 of 2: glutamate 5-kinase (EC 2.7.2.11). Genes: proB (SAMN04489707_1003100, A0A1I7FX77)
  L-glutamate + ATP = L-glutamyl 5-phosphate + ADP [RHEA:14877]
Step 2 of 2: glutamate-5-semialdehyde dehydrogenase (EC 1.2.1.41). Genes: proA (SAMN04489707_101585, A0A1I7IC76)
  L-glutamate 5-semialdehyde + phosphate + NADP(+) = L-glutamyl 5-phosphate + NADPH + H(+) [RHEA:19541]

Sub-pathway: L-proline from L-glutamate 5-semialdehyde
Step 1 of 1: pyrroline-5-carboxylate reductase (EC 1.5.1.2). Genes: proC (SAMN04489707_100981, A0A1I7HAF4)
  L-proline + NADP(+) = (S)-1-pyrroline-5-carboxylate + NADPH + 2 H(+) [RHEA:14109]
  L-proline + NAD(+) = (S)-1-pyrroline-5-carboxylate + NADH + 2 H(+) [RHEA:14105]
